Organism: Utricularia gibba
Source: MapMan bin assignment (PLAZA 5.0)

Genes assigned to this bin (2):
- unitig_26.g10106
- unitig_749.g13711

MapMan bin: Lipid metabolism > fatty acid biosynthesis > plastidial fatty acid synthase (ptFAS) system > ketoacyl-ACP synthase (ptKAS) activities > ketoacyl-ACP synthase I
Identifier: 5.1.4.2.1
Parent bin: Lipid metabolism > fatty acid biosynthesis > plastidial fatty acid synthase (ptFAS) system > ketoacyl-ACP synthase (ptKAS) activities
